Biosynthesis of unsaturated fatty acids - Streptomyces rimosus
KEGG pathway srim01040
Organism: Streptomyces rimosus (Prokaryotes > Bacteria > Actinomycetota > Streptomyces)
Projected from a reference pathway through KEGG orthologs, so not all of it need apply to this organism.
Only part of this genome's gene assignments is listed here.
Class: Metabolism > Lipid metabolism

## Reactions
  Palmitoyl-CoA => Hexadecanoic acid. Palmitoyl-CoA + H2O <=> CoA + Hexadecanoic acid (R01274, EC 3.1.2.2, 3.1.2.20, 3.1.2.-). Catalysed by acyl-CoA thioesterase I: CP984_03645; acyl-CoA thioesterase II: CP984_04485, CP984_26200.
  Octadecanoyl-[acyl-carrier protein] => Oleoyl-[acyl-carrier protein]. Octadecanoyl-[acyl-carrier protein] + 2 Reduced ferredoxin + Oxygen + 2 H+ <=> Oleoyl-[acyl-carrier protein] + 2 Oxidized ferredoxin + 2 H2O (R03370, EC 1.14.19.2). Catalysed by acyl-[acyl-carrier protein] desaturase: CP984_26790.
  Stearoyl-CoA => Oleoyl-CoA. Stearoyl-CoA + 2 Ferrocytochrome b5 + Oxygen + 2 H+ <=> Oleoyl-CoA + 2 Ferricytochrome b5 + 2 H2O (R02222, EC 1.14.19.1). Catalysed by stearoyl-CoA desaturase (Delta-9 desaturase): CP984_02790, CP984_24340.
  Links Stearoyl-CoA and Oleoyl-CoA. Stearoyl-CoA + NADPH + H+ + Oxygen <=> Oleoyl-CoA + NADP+ + 2 H2O (R12048, EC 1.14.19.-). Catalysed by NADPH-dependent stearoyl-CoA 9-desaturase: CP984_02770.
  Palmitoyl-CoA => Palmitoleoyl-CoA. Palmitoyl-CoA + 2 Ferrocytochrome b5 + Oxygen + 2 H+ <=> Palmitoleoyl-CoA + 2 Ferricytochrome b5 + 2 H2O (R12173, EC 1.14.19.1). Catalysed by stearoyl-CoA desaturase (Delta-9 desaturase): CP984_02790, CP984_24340.
